Nitrate reduction (denitrification) in Pseudochrobactrum saccharolyticum

Class: Nitrogen metabolism. Proteins placed by automatic annotation (unreviewed entries).

Sub-pathway: dinitrogen from nitrate
Step 4 of 4: nitrous-oxide reductase (EC 1.7.2.4). Genes: nosZ (HNQ68_002881, A0A7W8ERB3)
  N2 + 2 Fe(III)-[cytochrome c] + H2O = nitrous oxide + 2 Fe(II)-[cytochrome c] + 2 H(+) [RHEA:43108]
